Organism: Lotus japonicus
Source: MapMan bin assignment (MapMan store resource 543) (part 2 of 2)

Phosphorylation, continued:
lotjagi3g1v0029000, lotjagi3g1v0033400, lotjagi3g1v0034300_lc, lotjagi3g1v0036300, lotjagi3g1v0036800, lotjagi3g1v0038600, lotjagi3g1v0040300, lotjagi3g1v0040400, lotjagi3g1v0040500, lotjagi3g1v0041800, lotjagi3g1v0045900, lotjagi3g1v0046200, lotjagi3g1v0051700, lotjagi3g1v0053300, lotjagi3g1v0054400, lotjagi3g1v0062000, lotjagi3g1v0067200, lotjagi3g1v0068200, lotjagi3g1v0071000, lotjagi3g1v0078000, lotjagi3g1v0080100, lotjagi3g1v0080200, lotjagi3g1v0080300, lotjagi3g1v0080400, lotjagi3g1v0080800,
lotjagi3g1v0080900, lotjagi3g1v0082500, lotjagi3g1v0083400, lotjagi3g1v0083600, lotjagi3g1v0088100, lotjagi3g1v0093900, lotjagi3g1v0094200, lotjagi3g1v0095700, lotjagi3g1v0095900, lotjagi3g1v0096000, lotjagi3g1v0096100, lotjagi3g1v0096200, lotjagi3g1v0096700_lc, lotjagi3g1v0097900, lotjagi3g1v0098000, lotjagi3g1v0098200, lotjagi3g1v0098500, lotjagi3g1v0098800, lotjagi3g1v0099200, lotjagi3g1v0101500, lotjagi3g1v0103700, lotjagi3g1v0103900, lotjagi3g1v0125600, lotjagi3g1v0129200_lc, lotjagi3g1v0130700,
lotjagi3g1v0134600, lotjagi3g1v0134700, lotjagi3g1v0143600, lotjagi3g1v0143700, lotjagi3g1v0151500, lotjagi3g1v0152500, lotjagi3g1v0154000, lotjagi3g1v0156300, lotjagi3g1v0156500, lotjagi3g1v0161500, lotjagi3g1v0164900, lotjagi3g1v0171500, lotjagi3g1v0181600, lotjagi3g1v0181800, lotjagi3g1v0183500, lotjagi3g1v0184200, lotjagi3g1v0187300, lotjagi3g1v0197100, lotjagi3g1v0199100, lotjagi3g1v0199700, lotjagi3g1v0201300, lotjagi3g1v0206700, lotjagi3g1v0218900, lotjagi3g1v0225500, lotjagi3g1v0230100,
lotjagi3g1v0230900, lotjagi3g1v0233500, lotjagi3g1v0239700, lotjagi3g1v0240000, lotjagi3g1v0240700, lotjagi3g1v0242200, lotjagi3g1v0249700, lotjagi3g1v0251400, lotjagi3g1v0252700, lotjagi3g1v0256000, lotjagi3g1v0263000, lotjagi3g1v0275400, lotjagi3g1v0276600, lotjagi3g1v0278300, lotjagi3g1v0283300, lotjagi3g1v0284000, lotjagi3g1v0289300, lotjagi3g1v0299700, lotjagi3g1v0300400, lotjagi3g1v0307700, lotjagi3g1v0311900, lotjagi3g1v0321800, lotjagi3g1v0323400, lotjagi3g1v0325700, lotjagi3g1v0330700,
lotjagi3g1v0331800, lotjagi3g1v0332900, lotjagi3g1v0339800, lotjagi3g1v0342500, lotjagi3g1v0342900, lotjagi3g1v0346400, lotjagi3g1v0347700, lotjagi3g1v0348100, lotjagi3g1v0350000, lotjagi3g1v0366300, lotjagi3g1v0370100, lotjagi3g1v0370400, lotjagi3g1v0371400, lotjagi3g1v0377100, lotjagi3g1v0382400, lotjagi3g1v0383900, lotjagi3g1v0385300, lotjagi3g1v0386700, lotjagi3g1v0392600, lotjagi3g1v0395600, lotjagi3g1v0398800, lotjagi3g1v0401200, lotjagi3g1v0401800, lotjagi3g1v0404900, lotjagi3g1v0405000,
lotjagi3g1v0406300, lotjagi3g1v0406500, lotjagi3g1v0412000, lotjagi3g1v0414000, lotjagi3g1v0421100, lotjagi3g1v0425200, lotjagi3g1v0426300, lotjagi3g1v0427000, lotjagi3g1v0430100, lotjagi3g1v0432400, lotjagi3g1v0437900, lotjagi3g1v0441700, lotjagi3g1v0442200, lotjagi3g1v0445000, lotjagi3g1v0445200, lotjagi3g1v0447800, lotjagi3g1v0451900, lotjagi3g1v0452200, lotjagi3g1v0453600, lotjagi3g1v0458200, lotjagi3g1v0458500, lotjagi3g1v0461500, lotjagi3g1v0461800, lotjagi3g1v0462000, lotjagi3g1v0468400,
lotjagi3g1v0471100, lotjagi3g1v0472000, lotjagi3g1v0472400_lc, lotjagi3g1v0479700, lotjagi3g1v0487800, lotjagi3g1v0488900, lotjagi3g1v0489200, lotjagi3g1v0492000, lotjagi3g1v0494700, lotjagi3g1v0497600, lotjagi3g1v0507800, lotjagi3g1v0508400, lotjagi3g1v0511700, lotjagi3g1v0511800, lotjagi3g1v0511900, lotjagi3g1v0512000, lotjagi3g1v0514300, lotjagi3g1v0520500, lotjagi3g1v0524500, lotjagi3g1v0527900, lotjagi3g1v0538200, lotjagi3g1v0544300, lotjagi3g1v0551400, lotjagi3g1v0552200, lotjagi3g1v0554200,
lotjagi4g1v0009600, lotjagi4g1v0009900, lotjagi4g1v0015000, lotjagi4g1v0018600, lotjagi4g1v0024900, lotjagi4g1v0026600, lotjagi4g1v0028100, lotjagi4g1v0028400, lotjagi4g1v0028900, lotjagi4g1v0035300, lotjagi4g1v0041100, lotjagi4g1v0041300, lotjagi4g1v0041500, lotjagi4g1v0045800, lotjagi4g1v0047000, lotjagi4g1v0047100, lotjagi4g1v0054200, lotjagi4g1v0057100, lotjagi4g1v0062000, lotjagi4g1v0062100, lotjagi4g1v0067400, lotjagi4g1v0070700, lotjagi4g1v0071200, lotjagi4g1v0075600, lotjagi4g1v0089500,
lotjagi4g1v0096000, lotjagi4g1v0097300, lotjagi4g1v0099300, lotjagi4g1v0100600, lotjagi4g1v0102100, lotjagi4g1v0107400, lotjagi4g1v0107800, lotjagi4g1v0108600, lotjagi4g1v0111400, lotjagi4g1v0114300, lotjagi4g1v0116200, lotjagi4g1v0127800, lotjagi4g1v0132800, lotjagi4g1v0134700, lotjagi4g1v0135100, lotjagi4g1v0136100, lotjagi4g1v0140600, lotjagi4g1v0142900, lotjagi4g1v0145400, lotjagi4g1v0147600, lotjagi4g1v0147900, lotjagi4g1v0149200, lotjagi4g1v0155300, lotjagi4g1v0155600, lotjagi4g1v0155800,
lotjagi4g1v0157000, lotjagi4g1v0166700, lotjagi4g1v0172300, lotjagi4g1v0172700, lotjagi4g1v0173900, lotjagi4g1v0176400, lotjagi4g1v0176800, lotjagi4g1v0178000, lotjagi4g1v0185400, lotjagi4g1v0187400, lotjagi4g1v0187900, lotjagi4g1v0189000, lotjagi4g1v0189400, lotjagi4g1v0189500, lotjagi4g1v0193300, lotjagi4g1v0193800, lotjagi4g1v0194300, lotjagi4g1v0199200_lc, lotjagi4g1v0214000, lotjagi4g1v0222200, lotjagi4g1v0223400, lotjagi4g1v0224300, lotjagi4g1v0227400, lotjagi4g1v0230900, lotjagi4g1v0234900,
lotjagi4g1v0235500, lotjagi4g1v0242500_lc, lotjagi4g1v0244900, lotjagi4g1v0246000, lotjagi4g1v0248100, lotjagi4g1v0251200, lotjagi4g1v0251600, lotjagi4g1v0252300, lotjagi4g1v0258600, lotjagi4g1v0264700, lotjagi4g1v0265400, lotjagi4g1v0267600, lotjagi4g1v0268100, lotjagi4g1v0272000, lotjagi4g1v0274500, lotjagi4g1v0277400, lotjagi4g1v0282100, lotjagi4g1v0282600, lotjagi4g1v0286500, lotjagi4g1v0287000, lotjagi4g1v0287100, lotjagi4g1v0287700, lotjagi4g1v0290200, lotjagi4g1v0292000, lotjagi4g1v0296200,
lotjagi4g1v0296300, lotjagi4g1v0297500, lotjagi4g1v0298200, lotjagi4g1v0302400, lotjagi4g1v0302600, lotjagi4g1v0308100, lotjagi4g1v0309500, lotjagi4g1v0310900, lotjagi4g1v0311400, lotjagi4g1v0313300, lotjagi4g1v0313400, lotjagi4g1v0313800, lotjagi4g1v0322900, lotjagi4g1v0323800, lotjagi4g1v0328400, lotjagi4g1v0328500, lotjagi4g1v0329300, lotjagi4g1v0329700, lotjagi4g1v0331600, lotjagi4g1v0332200, lotjagi4g1v0341900, lotjagi4g1v0344600, lotjagi4g1v0345000, lotjagi4g1v0350100, lotjagi4g1v0352400,
lotjagi4g1v0354000, lotjagi4g1v0358100, lotjagi4g1v0363200, lotjagi4g1v0370000, lotjagi4g1v0374500, lotjagi4g1v0376800, lotjagi4g1v0378200, lotjagi4g1v0378300, lotjagi4g1v0378600, lotjagi4g1v0381400, lotjagi4g1v0386400, lotjagi4g1v0387200, lotjagi4g1v0387500, lotjagi4g1v0388200, lotjagi4g1v0388300, lotjagi4g1v0389600, lotjagi4g1v0390700, lotjagi4g1v0392500, lotjagi4g1v0395300, lotjagi4g1v0396300, lotjagi4g1v0397500, lotjagi4g1v0397600, lotjagi4g1v0402100, lotjagi4g1v0407900, lotjagi4g1v0409600,
lotjagi4g1v0410600, lotjagi4g1v0414700, lotjagi4g1v0415900, lotjagi4g1v0416300, lotjagi4g1v0420000, lotjagi4g1v0421000, lotjagi4g1v0424600, lotjagi4g1v0424800, lotjagi4g1v0425500, lotjagi4g1v0427600, lotjagi4g1v0429600, lotjagi4g1v0430500, lotjagi4g1v0432600, lotjagi4g1v0438700, lotjagi4g1v0439100, lotjagi4g1v0439400, lotjagi4g1v0439500, lotjagi4g1v0441100, lotjagi4g1v0445600, lotjagi4g1v0447400, lotjagi4g1v0448100, lotjagi4g1v0459600, lotjagi4g1v0463200, lotjagi4g1v0463400_lc, lotjagi5g1v0000600,
lotjagi5g1v0003000, lotjagi5g1v0016000, lotjagi5g1v0021800, lotjagi5g1v0026600, lotjagi5g1v0027800, lotjagi5g1v0040200, lotjagi5g1v0042100, lotjagi5g1v0045400, lotjagi5g1v0048000, lotjagi5g1v0048300, lotjagi5g1v0048400, lotjagi5g1v0050400, lotjagi5g1v0050900, lotjagi5g1v0053200, lotjagi5g1v0054000, lotjagi5g1v0056200, lotjagi5g1v0057200, lotjagi5g1v0059500, lotjagi5g1v0062800, lotjagi5g1v0065700, lotjagi5g1v0072200, lotjagi5g1v0073700, lotjagi5g1v0076800, lotjagi5g1v0077900, lotjagi5g1v0080900,
lotjagi5g1v0084100, lotjagi5g1v0089400, lotjagi5g1v0090000, lotjagi5g1v0091200, lotjagi5g1v0092500, lotjagi5g1v0108700, lotjagi5g1v0117500, lotjagi5g1v0119000, lotjagi5g1v0121700, lotjagi5g1v0123700, lotjagi5g1v0139800, lotjagi5g1v0140300, lotjagi5g1v0142500, lotjagi5g1v0144900, lotjagi5g1v0147100, lotjagi5g1v0151600, lotjagi5g1v0152800, lotjagi5g1v0155300, lotjagi5g1v0156800, lotjagi5g1v0170500, lotjagi5g1v0171300, lotjagi5g1v0185100, lotjagi5g1v0190100, lotjagi5g1v0190200, lotjagi5g1v0190300,
lotjagi5g1v0194800, lotjagi5g1v0199900, lotjagi5g1v0205000, lotjagi5g1v0205200, lotjagi5g1v0207500, lotjagi5g1v0207800, lotjagi5g1v0207900, lotjagi5g1v0210200, lotjagi5g1v0211700, lotjagi5g1v0213500, lotjagi5g1v0214500, lotjagi5g1v0216200, lotjagi5g1v0216800, lotjagi5g1v0218100, lotjagi5g1v0219400, lotjagi5g1v0227100, lotjagi5g1v0227600, lotjagi5g1v0233000, lotjagi5g1v0236600, lotjagi5g1v0240900, lotjagi5g1v0241000, lotjagi5g1v0243800_lc, lotjagi5g1v0258800, lotjagi5g1v0260200, lotjagi5g1v0260300,
lotjagi5g1v0261000, lotjagi5g1v0265800, lotjagi5g1v0272700_lc, lotjagi5g1v0275500, lotjagi5g1v0279100, lotjagi5g1v0280300, lotjagi5g1v0282400, lotjagi5g1v0282500, lotjagi5g1v0283100, lotjagi5g1v0286300, lotjagi5g1v0288300, lotjagi5g1v0288800, lotjagi5g1v0293000, lotjagi5g1v0293600_lc, lotjagi5g1v0294800, lotjagi5g1v0296900, lotjagi5g1v0298300, lotjagi5g1v0298700, lotjagi5g1v0303100, lotjagi5g1v0305100, lotjagi5g1v0307000, lotjagi5g1v0307600, lotjagi5g1v0308600, lotjagi5g1v0311600, lotjagi5g1v0313900,
lotjagi5g1v0318500, lotjagi5g1v0318600, lotjagi5g1v0318700, lotjagi5g1v0318900, lotjagi5g1v0319000, lotjagi5g1v0324800, lotjagi5g1v0327500, lotjagi5g1v0335500, lotjagi5g1v0336200, lotjagi5g1v0337000, lotjagi5g1v0337400, lotjagi5g1v0341000, lotjagi5g1v0341300, lotjagi5g1v0342400, lotjagi5g1v0345400, lotjagi5g1v0346800, lotjagi5g1v0349800, lotjagi5g1v0350500, lotjagi5g1v0351600, lotjagi5g1v0355100, lotjagi5g1v0358800, lotjagi5g1v0361300, lotjagi5g1v0361600, lotjagi5g1v0362800, lotjagi5g1v0365600,
lotjagi5g1v0366100, lotjagi6g1v0000700, lotjagi6g1v0004500, lotjagi6g1v0004700, lotjagi6g1v0005900, lotjagi6g1v0013500, lotjagi6g1v0014800, lotjagi6g1v0015700, lotjagi6g1v0018000, lotjagi6g1v0024300, lotjagi6g1v0027800, lotjagi6g1v0033700, lotjagi6g1v0033900, lotjagi6g1v0034200, lotjagi6g1v0042000, lotjagi6g1v0044900, lotjagi6g1v0045400, lotjagi6g1v0049600, lotjagi6g1v0049700, lotjagi6g1v0052800, lotjagi6g1v0053900, lotjagi6g1v0059500, lotjagi6g1v0061100, lotjagi6g1v0062600_lc, lotjagi6g1v0066800,
lotjagi6g1v0067800, lotjagi6g1v0074100, lotjagi6g1v0075300, lotjagi6g1v0075700, lotjagi6g1v0075800, lotjagi6g1v0078800, lotjagi6g1v0083300, lotjagi6g1v0090400, lotjagi6g1v0092100, lotjagi6g1v0093600, lotjagi6g1v0095400, lotjagi6g1v0095600, lotjagi6g1v0098500, lotjagi6g1v0100100, lotjagi6g1v0101600, lotjagi6g1v0103800, lotjagi6g1v0104500, lotjagi6g1v0106200, lotjagi6g1v0107300, lotjagi6g1v0113200, lotjagi6g1v0126400, lotjagi6g1v0130300, lotjagi6g1v0139400, lotjagi6g1v0142300, lotjagi6g1v0159300,
lotjagi6g1v0164000, lotjagi6g1v0167900, lotjagi6g1v0169400, lotjagi6g1v0170500, lotjagi6g1v0178500, lotjagi6g1v0183400, lotjagi6g1v0188800, lotjagi6g1v0189500, lotjagi6g1v0196300, lotjagi6g1v0196700_lc, lotjagi6g1v0196800, lotjagi6g1v0199200, lotjagi6g1v0204000, lotjagi6g1v0204400, lotjagi6g1v0207100, lotjagi6g1v0208300, lotjagi6g1v0210400, lotjagi6g1v0211000, lotjagi6g1v0216700, lotjagi6g1v0217400, lotjagi6g1v0221700, lotjagi6g1v0222900, lotjagi6g1v0224500, lotjagi6g1v0228300, lotjagi6g1v0228400,
lotjagi6g1v0228600, lotjagi6g1v0231700, lotjagi6g1v0238200_lc, lotjagi6g1v0241000, lotjagi6g1v0241100, lotjagi6g1v0241200, lotjagi6g1v0241400, lotjagi6g1v0246100, lotjagi6g1v0247700, lotjagi6g1v0249200, lotjagi6g1v0253000, lotjagi6g1v0256800, lotjagi6g1v0257000_lc, lotjagi6g1v0259000, lotjagi6g1v0259600, lotjagi6g1v0262700, lotjagi6g1v0264500, lotjagi6g1v0267200, lotjagi6g1v0267300, lotjagi6g1v0270500, lotjagi6g1v0271100, lotjagi6g1v0277200, lotjagi6g1v0281800, lotjagi6g1v0283000, lotjagi6g1v0288200,
lotjagi6g1v0290100, lotjagi6g1v0290400, lotjagi6g1v0292500, lotjagi6g1v0296000, lotjagi6g1v0300200, lotjagi6g1v0303700, lotjagi6g1v0305100, lotjagi6g1v0306100, lotjagi6g1v0306700, lotjagi6g1v0311600, lotjagi6g1v0315900, lotjagi6g1v0317800, lotjagi6g1v0320900, lotjagi6g1v0321200, lotjagi6g1v0321300, lotjagi6g1v0321700, lotjagi6g1v0321800, lotjagi6g1v0322100, lotjagi6g1v0326800, lotjagi6g1v0327900, lotjagi6g1v0331000, lotjagi6g1v0331300, lotjagi6g1v0336800, lotjagi6g1v0340000, lotjagi6g1v0342000,
lotjagi6g1v0342300, lotjagi6g1v0342500, lotjagi6g1v0342700, lotjagi6g1v0342900, lotjagi6g1v0343100, lotjagi6g1v0343200, lotjagi6g1v0343300, lotjagi6g1v0343400, lotjagi6g1v0343500, lotjagi6g1v0352500, lotjagi6g1v0354800, lotjagi6g1v0357600, lotjagi6g1v0362000, lotjagi6g1v0364300, lotjagi6g1v0365600

ADP-ribosylation (4):
lotjagi3g1v0478100, lotjagi5g1v0249900, lotjagi1g1v0711100, lotjagi2g1v0337700

Tyrosine sulfation (1):
lotjagi2g1v0358800

S-nitrosylation (3):
lotjagi5g1v0152100, lotjagi2g1v0385800, lotjagi1g1v0702400

S-glutathionylation (23):
lotjagi1g1v0178600, lotjagi5g1v0263600_lc, lotjagi1g1v0628500, lotjagi6g1v0232900, lotjagi1g1v0768200, lotjagi1g1v0768600, lotjagi6g1v0306800, lotjagi1g1v0609500, lotjagi6g1v0212000, lotjagi2g1v0386400, lotjagi1g1v0768300, lotjagi4g1v0345500, lotjagi6g1v0327600, lotjagi2g1v0017200, lotjagi5g1v0263100, lotjagi5g1v0263000, lotjagi1g1v0768700, lotjagi5g1v0150300, lotjagi5g1v0263500, lotjagi1g1v0562100, lotjagi6g1v0306900, lotjagi3g1v0355500, lotjagi1g1v0532100

Hydroxylation (10):
lotjagi2g1v0377800, lotjagi4g1v0097500, lotjagi4g1v0133000, lotjagi2g1v0140400, lotjagi5g1v0365100, lotjagi5g1v0324400, lotjagi2g1v0254100, lotjagi6g1v0303800, lotjagi1g1v0431900, lotjagi4g1v0348100

MapMan bin: Protein modification
Identifier: 18
Child terms with annotated genes: Protein modification > glycosylation (71); Protein modification > methylation (11); Protein modification > targeting peptide maturation (45); Protein modification > cysteine disulfide formation (16); Protein modification > protein folding (47); Protein modification > acetylation (17); Protein modification > lipidation (60); Protein modification > phosphorylation (1040); Protein modification > ADP-ribosylation (4); Protein modification > tyrosine sulfation (1); Protein modification > S-nitrosylation (3); Protein modification > S-glutathionylation (23); Protein modification > hydroxylation (10)
